Organism: Davidia involucrata
Source: MapMan bin assignment (PLAZA 5.0)

Genes assigned to this bin (3):
- Dinv41668
- Dinv23395
- Dinv36685

MapMan bin: Protein translocation > mitochondrion > inner mitochondrion membrane TIM translocation system > component Tim17
Identifier: 23.2.3.4
Parent bin: Protein translocation > mitochondrion > inner mitochondrion membrane TIM translocation system
